One subsystem of 16bestgem Undaria pinnatifida, a genome-scale metabolic model of Undaria pinnatifida: 3 reactions and 44 genes.

- hydrogencarbonate + H+ <=> CO2 + H2O in the cytosol. Carbonic acid hydro-lyase, encoded by (UNPIN2149CG0020 and UNPIN3289CG0020) or (UNPIN0165CG0120 and UNPIN1012CG0050 and UNPIN3715CG0010 and UNPIN1012CG0010 and UNPIN0165CG0110 and UNPIN1121CG0030 and UNPIN0165CG0100 and UNPIN1012CG0030 and UNPIN0165CG0140 and UNPIN0920CG0050 and UNPIN0541CG0080 and UNPIN0165CG0090 and UNPIN1012CG0040 and UNPIN0541CG0100 and UNPIN0541CG0070 and UNPIN0165CG0040) or (UNPIN0268CG0050 and UNPIN0068CG0350) or (UNPIN0268CG0050) or (UNPIN0068CG0350) or (UNPIN0165CG0140) or (UNPIN1121CG0030 and UNPIN0920CG0050 and UNPIN0541CG0080 and UNPIN0541CG0100 and UNPIN0541CG0070) or (UNPIN0165CG0120 and UNPIN3715CG0010 and UNPIN1012CG0010 and UNPIN0165CG0110 and UNPIN0165CG0100 and UNPIN1012CG0030 and UNPIN1012CG0040) or (UNPIN0165CG0120 and UNPIN1012CG0010 and UNPIN0165CG0100) or (UNPIN0920CG0050 and UNPIN1121CG0030) or (UNPIN0165CG0040) or (UNPIN0020CG0130) or (UNPIN1012CG0040) or (UNPIN0541CG0100 and UNPIN0541CG0080 and UNPIN0541CG0070) or (UNPIN3715CG0010 and UNPIN0165CG0110) or (UNPIN0165CG0120 and UNPIN3715CG0010 and UNPIN1012CG0010 and UNPIN0165CG0110 and UNPIN1121CG0030 and UNPIN0165CG0100 and UNPIN1012CG0030 and UNPIN0920CG0050 and UNPIN0541CG0080 and UNPIN0165CG0090 and UNPIN1012CG0040 and UNPIN0541CG0100 and UNPIN0541CG0070 and UNPIN0165CG0040) or (UNPIN0579CG0030) or (UNPIN2168CG0020) or (UNPIN3287CG0010).
- hydrogencarbonate + a [biotin carboxyl-carrier-protein dimer]-N6-biotinyl-L-lysine + ATP => phosphate + a [carboxyl-carrier protein dimer]-N6-carboxybiotinyl-L-lysine + ADP + H+ in the cytosol. biotin carboxylase, encoded by (UNPIN0119CG0020) or (UNPIN2103CG0030) or (UNPIN0182CG0050) or (UNPIN0856CG0040) or (UNPIN0013CG0580) or (UNPIN0119CG0010 and UNPIN2843CG0010) or (UNPIN0119CG0010) or (UNPIN2103CG0030 and UNPIN0189CG0040) or (UNPIN0050CG0490) or (UNPIN2843CG0010) or (UNPIN1428CG0020 and UNPIN0896CG0020) or (UNPIN0003CG0160) or (UNPIN0189CG0040 and UNPIN2843CG0010 and UNPIN0119CG0010 and UNPIN2103CG0030 and UNPIN0119CG0020).
- acetyl-CoA + a [carboxyl-carrier protein dimer]-N6-carboxybiotinyl-L-lysine => malonyl-CoA + a [biotin carboxyl-carrier-protein dimer]-N6-biotinyl-L-lysine in the cytosol. RXN0-5055, encoded by (UNPIN2103CG0030) or (UNPIN0035CG0180) or (UNPIN0129CG0260) or (UNPIN2640CG0020 and UNPIN1050CG0010 and UNPIN1122CG0080 and UNPIN2640CG0030) or (UNPIN0189CG0040 and UNPIN2843CG0010 and UNPIN0119CG0010 and UNPIN2103CG0030 and UNPIN0119CG0020) or (UNPIN0856CG0040) or (UNPIN0182CG0050) or (UNPIN0119CG0010) or (UNPIN0119CG0010 and UNPIN2843CG0010) or (UNPIN0119CG0020) or (UNPIN2103CG0030 and UNPIN0189CG0040) or (UNPIN2843CG0010) or (UNPIN0204CG0130) or (UNPIN0024CG0650).

Subsystem: glyoxylate assimilation